Valine, leucine, and isoleucine metabolism in Alloiococcus otitis ATCC 51267
Subsystem of AGORA2 Alloiococcus otitis ATCC 51267, a genome-scale metabolic model of Alloiococcus otitis ATCC 51267, version 2.01. It holds 9 reactions and 14 genes.

- H+ + Pyruvate + Thiamine diphosphate => CO2 + Hydroxy ethyl Thiamin diphosphate in the cytosol. pyruvatethiamin diphosphate acetaldehydetransferase (EC 2.2.1.6), encoded by HMPREF9698_RS01020 and HMPREF9698_RS01015. MetaNetX MNXR73600.
- 3-hydroxy-2-methylpropanoate + NAD+ => 2-methyl-3-oxopropanoate + H+ + NADH in the cytosol. 3 hydroxyisobutyrate dehydrogenase (EC 1.1.1.31), encoded by HMPREF9698_RS03900 or HMPREF9698_RS03865 or HMPREF9698_RS03860 or HMPREF9698_RS03725 or HMPREF9698_RS03890 or HMPREF9698_RS05905 or HMPREF9698_RS05885. MetaNetX MNXR2960.
- H2O + L-leucine + NAD+ <=> 4-methyl-2-oxopentanoate + H+ + NADH + Ammonium in the cytosol. L-leucine:NAD+ oxidoreductase(deaminating) (EC 1.4.1.9), no gene assigned. MetaNetX MNXR93704.
- 4-methyl-2-oxopentanoate + CoA + NAD+ <=> CO2 + Isovaleryl-CoA + NADH in the cytosol. 2-oxoisovalerate dehydrogenase (acylating; 4-methyl-2-oxopentaoate) (EC 1.2.1.25), no gene assigned. MetaNetX MNXR3955.
- S-Acetyldihydrolipoamide + Thiamine diphosphate => Hydroxy ethyl Thiamin diphosphate + lipoamide in the cytosol. Lipoamide synthase (EC 1.2.4.1), encoded by HMPREF9698_RS01015 and HMPREF9698_RS01020. MetaNetX MNXR79609.
- 2-methylacetoacetyl-CoA(4-) + CoA => Acetyl-CoA + Propanoyl-CoA in the cytosol. 2-Methylacetyl-CoA thiolase (EC 2.3.1.16), encoded by HMPREF9698_RS05900 or HMPREF9698_RS05880. MetaNetX MNXR342.
- Acetoacetate + Succinyl-CoA <=> Acetoacetyl-CoA + Succinate in the cytosol. 3-oxoacid CoA-transferase (Succinyl-CoA: acetoacetate) (EC 2.8.3.5), encoded by unknown gene and HMPREF9698_RS05890. MetaNetX MNXR3946.
- 3-methyl-2-oxopentanoate + CoA + NAD+ => 2-methylbutanoyl-CoA(4-) + CO2 + NADH in the cytosol. 2-oxoisovalerate dehydrogenase (acylating; 3-methyl-2-oxopentanoate) (EC 1.2.1.25), no gene assigned. MetaNetX MNXR79602.
- 2 2-methylbutanoyl-CoA(4-) + O2 => 2 2-methylcrotonoyl-CoA(4-) + 2 H2O in the cytosol. (S)-2-methylbutanoyl-CoA:oxygen 2,3-oxidoreductase (EC 1.3.8.1), encoded by HMPREF9698_RS05010 or HMPREF9698_RS04985. MetaNetX MNXR79601.